A KEGG organism pathway
Organism: Sturnira hondurensis (Eukaryotes > Animals > Mammals > Chiroptera)
Projected from a reference pathway through KEGG orthologs, so not all of it need apply to this organism.

[Interactions and regulation (reference wiring, genes placed by orthology)]
- PTPRC activates HCK/LYN by dephosphorylation.
- HCK/LYN activates FCGR1A, 118979127 [FCGR2A] and 118979169 [FCGR3] by phosphorylation.
- 118979169 [FCGR3] binds SYK.
- 118979169 [FCGR3] binds CRKL/CRK (indirect effect).
- SYK activates PIK3CD group (PIK3CD, PIK3CB, PIK3R2, PIK3R3, PIK3R1, 118995662 [PIK3CA_B_D]) and PLCG1/PLCG2 by phosphorylation.
- SYK indirectly activates PLD1/PLD2, ARF6 and VAV2/VAV1/VAV3.
- PIK3CD group activates PLCG1/PLCG2 by binding.
- PIK3CD group indirectly activates AMPH/BIN1.
- PIK3CD group activates Phosphatidylinositol-3,4,5-trisphosphate.
- Phosphatidylinositol-3,4,5-trisphosphate binds PLCG1/PLCG2.
- Phosphatidylinositol-3,4,5-trisphosphate activates PLD1/PLD2 and AKT2/AKT1/AKT3.
- Phosphatidylinositol-3,4,5-trisphosphate indirectly activates MYO10.
- AKT2/AKT1/AKT3 activates RPS6KB2/RPS6KB1.
- PLCG1/PLCG2 activates D-myo-Inositol 1,4,5-trisphosphate and Diacylglycerol.
- Diacylglycerol activates PRKCD/PRKCE.
- PRKCD/PRKCE inhibits MARCKS/MARCKSL1 by phosphorylation.
- PRKCD/PRKCE activates RAF1 and PLA2G6.
- RAF1 activates MAP2K1 by phosphorylation.
- MAP2K1 activates MAPK3/MAPK1 by phosphorylation.
- MAPK3/MAPK1 activates PLA2G4A.
- PLA2G4A activates Arachidonate.
- PLA2G6 activates Arachidonate.
- PLD1/PLD2 activates SPHK1.
- PLD1/PLD2 activates Phosphatidate.
- Phosphatidate activates PIP5K1C/PIP5K1B and PLPP1/PLPP2/PLPP3.
- PLPP1/PLPP2/PLPP3 activates Diacylglycerol.
- PIP5K1C/PIP5K1B activates 1-Phosphatidyl-D-myo-inositol 4,5-bisphosphate.
- 1-Phosphatidyl-D-myo-inositol 4,5-bisphosphate binds SCIN/GSN (indirect effect).
- 1-Phosphatidyl-D-myo-inositol 4,5-bisphosphate activates WAS.
- WAS activates ACTR2 group (ACTR2, ACTR3B, ARPC5, ARPC5L, ARPC4, ARPC3, ARPC1B, ARPC1A, ARPC2, 118987686 [ARPC4], 118998044 [ARPC2]).
- SPHK1 activates Sphingosine 1-phosphate.
- ARF6 activates PLD1/PLD2 and PIP5K1C/PIP5K1B.
- VAV2/VAV1/VAV3 activates RAC1/RAC2.
- VAV2/VAV1/VAV3 indirectly activates CDC42.
- CDC42 activates the complex of WAS + VASP.
- RAC1/RAC2 activates PIP5K1C/PIP5K1B.
- RAC1/RAC2 indirectly activates WASF1/WASF2/WASF3 and ARF6.
- WASF1/WASF2/WASF3 activates ACTR2 group.
- CRKL/CRK activates DOCK1 by binding.
- DOCK1 activates RAC1/RAC2.
- 118979127 [FCGR2A] binds SYK.
- 118979127 [FCGR2A] binds CRKL/CRK (indirect effect).
- FCGR1A binds SYK.
- FCGR1A binds CRKL/CRK (indirect effect).
- FCGR2B binds INPP5D/INPPL1.
- Calcium cation activates PRKCA/PRKCB/PRKCG and SCIN/GSN.
- PRKCA/PRKCB/PRKCG activates PLA2G6 and NCF1.
- ASAP3/ASAP1/ASAP2 activates ARF6.
- LIMK1/LIMK2 inhibits CFL1/CFL2 by phosphorylation.

[Genes]
- PIP5K1C (118984492): phosphatidylinositol 4-phosphate 5-kinase type-1 gamma isoform X1 [K00889; EC 2.7.1.68]
- PIP5K1B (118997835): phosphatidylinositol 4-phosphate 5-kinase type-1 beta isoform X1 [K00889; EC 2.7.1.68]
- PIK3CD (118986375): phosphatidylinositol 4,5-bisphosphate 3-kinase catalytic subunit delta isoform isoform X1 [K00922; EC 2.7.1.153]
- 118995662: phosphatidylinositol-4,5-bisphosphate 3-kinase catalytic subunit alpha/beta/delta [K00922; EC 2.7.1.153]
- PIK3CB (118997522): phosphatidylinositol 4,5-bisphosphate 3-kinase catalytic subunit beta isoform isoform X1 [K00922; EC 2.7.1.153]
- PLPP1 (118981721): phospholipid phosphatase [K01080; EC 3.1.3.4, 3.1.3.113, 3.1.3.114, 3.1.3.115]
- PLPP2 (118984365): phospholipid phosphatase [K01080; EC 3.1.3.4, 3.1.3.113, 3.1.3.114, 3.1.3.115]
- PLPP3 (118984948): phospholipid phosphatase [K01080; EC 3.1.3.4, 3.1.3.113, 3.1.3.114, 3.1.3.115]
- PLD1 (118987399): phospholipase D1 isoform X1 [K01115; EC 3.1.4.4]
- PLD2 (119001060): phospholipase D2 isoform X1 [K01115; EC 3.1.4.4]
- PLCG1 (118985484): 1-phosphatidylinositol 4,5-bisphosphate phosphodiesterase gamma-1 isoform X1 [K01116; EC 3.1.4.11]
- PIK3R2 (118975178): phosphatidylinositol 3-kinase regulatory subunit beta [K02649]
- PIK3R3 (118982454): phosphatidylinositol 3-kinase regulatory subunit gamma isoform X1 [K02649]
- PIK3R1 (118998595): phosphatidylinositol 3-kinase regulatory subunit alpha isoform X1 [K02649]
- PRKCA (119003729): protein kinase C alpha type [K02677; EC 2.7.11.13]
- INPP5D (118999136): phosphatidylinositol 3,4,5-trisphosphate 5-phosphatase 1 isoform X1 [K03084; EC 3.1.3.86]
- RAF1 (118990300): RAF proto-oncogene serine/threonine-protein kinase [K04366; EC 2.7.11.1]
- MAP2K1 (118992336): dual specificity mitogen-activated protein kinase kinase 1 [K04368; EC 2.7.12.2]
- MAPK3 (119000423): mitogen-activated protein kinase 3 [K04371; EC 2.7.11.24]
- MAPK1 (119001903): mitogen-activated protein kinase 1 [K04371; EC 2.7.11.24]
- RAC1 (118995001): ras-related C3 botulinum toxin substrate 1 isoform X1 [K04392]
- CDC42 (118977719): cell division control protein 42 homolog isoform X1 [K04393]
- CRKL (119001789): crk-like protein [K04438]
- CRK (119003414): adapter molecule crk isoform X1 [K04438]
- AKT2 (118988089): RAC-beta serine/threonine-protein kinase [K04456; EC 2.7.11.1]
- AKT1 (118988441): RAC-alpha serine/threonine-protein kinase [K04456; EC 2.7.11.1]
- AKT3 (119003271): RAC-gamma serine/threonine-protein kinase [K04456; EC 2.7.11.1]
- RPS6KB2 (118991818): ribosomal protein S6 kinase beta-2 [K04688; EC 2.7.11.1]
- RPS6KB1 (119003484): ribosomal protein S6 kinase beta-1 isoform X1 [K04688; EC 2.7.11.1]
- SPHK1 (119000132): sphingosine kinase 1 isoform X1 [K04718; EC 2.7.1.91]
- VAV2 (118980066): guanine nucleotide exchange factor VAV2 isoform X1 [K05730]
- VAV1 (118984571): proto-oncogene vav isoform X1 [K05730]
- VAV3 (118990068): guanine nucleotide exchange factor VAV3 [K05730]
- LIMK1 (118992786): LIM domain kinase 1 isoform X1 [K05743; EC 2.7.11.1]
- LIMK2 (118991309): LIM domain kinase 2 isoform X1 [K05744; EC 2.7.11.1]
- WAS (118998319): Wiskott-Aldrich syndrome protein [K05747]
- WASF2 (118977835): WAS protein family, member 2 [K05748]
- WASF1 (119000170): WAS protein family, member 1 [K05753]
- ARPC5 (118979107): actin related protein 2/3 complex, subunit 5 [K05754]
- ARPC5L (118980080): actin related protein 2/3 complex, subunit 5 [K05754]
- 118987686: actin related protein 2/3 complex, subunit 4 [K05755]
- ARPC4 (118993349): actin related protein 2/3 complex, subunit 4 [K05755]
- ARPC3 (118991087): actin related protein 2/3 complex, subunit 3 [K05756]
- ARPC1B (118974741): actin related protein 2/3 complex, subunit 1A/1B [K05757]
- ARPC1A (118974817): actin related protein 2/3 complex, subunit 1A/1B [K05757]
- ARPC2 (118975298): actin related protein 2/3 complex, subunit 2 [K05758]
- 118998044: actin related protein 2/3 complex, subunit 2 [K05758]
- CFL1 (118991745): cofilin-1 [K05765]
- CFL2 (118993942): cofilin-2 isoform X1 [K05765]
- SCIN (118987309): adseverin isoform X1 [K05768]
- GSN (118995986): gelsolin isoform X1 [K05768]
- LYN (118974987): tyrosine-protein kinase Lyn isoform X1 [K05854; EC 2.7.10.2]
- SYK (118983557): tyrosine-protein kinase SYK isoform X1 [K05855; EC 2.7.10.2]
- PLCG2 (118983037): 1-phosphatidylinositol 4,5-bisphosphate phosphodiesterase gamma-2 isoform X1 [K05859; EC 3.1.4.11]
- PRKCD (118983341): protein kinase C delta type isoform X1 [K06068; EC 2.7.11.13]
- WASF3 (118995792): WAS protein family, member 3 [K06083]
- VASP (118995549): vasodilator-stimulated phosphoprotein isoform X1 [K06274]
- 118979169: low affinity immunoglobulin gamma Fc receptor III [K06463]
- 118979127: low affinity immunoglobulin gamma Fc receptor II-a [K06472]
- PTPRC (119003880): receptor-type tyrosine-protein phosphatase C [K06478; EC 3.1.3.48]
- FCGR1A (118982019): high affinity immunoglobulin gamma Fc receptor I isoform X1 [K06498]
- RAC2 (119002327): ras-related C3 botulinum toxin substrate 2 [K07860]
- ARF6 (118992368): ADP-ribosylation factor 6 [K07941]
- NCF1 (118984026): neutrophil cytosolic factor 1 [K08011]
- HCK (118985350): tyrosine-protein kinase HCK [K08893; EC 2.7.10.2]
- ASAP3 (118977765): Arf-GAP with SH3 domain, ANK repeat and PH domain-containing protein [K12488]
- ASAP1 (118988682): Arf-GAP with SH3 domain, ANK repeat and PH domain-containing protein [K12488]
- ASAP2 (118988746): Arf-GAP with SH3 domain, ANK repeat and PH domain-containing protein [K12488]
- MYO10 (118998703): myosin X [K12559]
- FCGR2B (118979067): low affinity immunoglobulin gamma Fc receptor II-b [K12560]
- MARCKS (119000191): myristoylated alanine-rich C-kinase substrate [K12561]
- AMPH (118994018): amphiphysin [K12562]
- BIN1 (119001560): amphiphysin [K12562]
- MARCKSL1 (118997725): MARCKS-related protein [K13536]
- DOCK1 (118990558): dedicator of cytokinesis protein 1 [K13708]
- INPPL1 (119002620): phosphatidylinositol 3,4,5-trisphosphate 5-phosphatase 2 isoform X1 [K15909; EC 3.1.3.86]
- PLA2G4A (118979140): cytosolic phospholipase A2 [K16342; EC 3.1.1.4]
- PLA2G6 (119002165): 85/88 kDa calcium-independent phospholipase A2 isoform X1 [K16343; EC 3.1.1.4]
- ACTR2 (118988448): actin-related protein 2 isoform X1 [K17260]
- PRKCE (119001241): protein kinase C epsilon type isoform X1 [K18050; EC 2.7.11.13]
- ACTR3B (118975521): actin-related protein 3B isoform X1 [K18584]
- PRKCB (119004000): protein kinase C beta type isoform X1 [K19662; EC 2.7.11.13]
- PRKCG (118986634): protein kinase C gamma type isoform X1 [K19663; EC 2.7.11.13]

The pathway described above: Fc gamma R-mediated phagocytosis - Sturnira hondurensis
KEGG pathway shon04666
Class: Organismal Systems > Immune system
